EMBL GEMs Granulicella pectinivorans DSM 21001: Central Metabolism
Organism: Granulicella pectinivorans DSM 21001
6 reactions and 9 genes.
The model file names no subsystems; reactions are grouped by the subsystem or pathway that their identifiers have in BiGG, VMH, KEGG or MetaCyc, so a group may be only a fragment of its pathway.

1. Glycerol-3-phosphate dehydrogenase (FAD), EC 1.1.99.5
   FAD + Glycerol 3-phosphate → Dihydroxyacetone phosphate + FADH2  (cytosol)
   Genes: WP_089837618.1

2. Gamma-hydroxybutyrate dehydrogenase (NADPH), EC 1.1.1.-, 1.1.1.
   H+ + NADPH + Succinic semialdehyde ⇌ Gamma-hydroxybutyrate + NADP+  (cytosol)
   Genes: WP_089837717.1

3. Isobutyryl-CoA mutase, EC 5.4.99.13
   Butanoyl-CoA ⇌ Isobutyryl-CoA  (cytosol)
   Genes: WP_089836041.1 and WP_089839403.1

4. Inositol 2-dehydrogenase, EC 1.1.1.18
   Myo-Inositol + NAD+ → H+ + NADH + 2-Inosose  (cytosol)
   Genes: WP_089840884.1 or WP_089841652.1

5. 3-oxoacid CoA-transferase (Succinyl-CoA: acetoacetate), EC 2.8.3.5
   Acetoacetate + Succinyl-CoA → Acetoacetyl-CoA + Succinate  (cytosol)
   Genes: WP_089837109.1 or (WP_089837104.1 and WP_089837109.1)

6. Pyruvate,phosphate dikinase., EC 2.7.9.1
   ATP + Phosphate + Pyruvate → AMP + H+ + Phosphoenolpyruvate + Diphosphate  (cytosol)
   Genes: WP_089842165.1

Genes: WP_089837618.1, WP_089837717.1, WP_089836041.1, WP_089839403.1, WP_089840884.1, WP_089841652.1, WP_089837109.1, WP_089837104.1, WP_089842165.1